Organism: Mus musculus
Source: Rat Genome Database disease ontology annotations
Evidence codes: ISO sequence orthology

Genes annotated directly (1):
- Gpihbp1 (GPI-anchored HDL-binding protein 1): ISO from OMIM; ISO from ClinVar PMID:16199547

Disease: familial GPIHBP1 deficiency
A familial chylomicronemia syndrome characterized by refactory fasting hyperchylomicronemia, and elevated plasma triglyceride levels that has material basis in homozygous or compound heterozygous mutation in the GPIHBP1 gene on chromosome 8q24.3.
Identifier: DOID:0111420
Synonyms: familial glycosylphosphatidylinositol-anchored high density lipoprotein-binding protein 1 deficiency; GPIHBP1-RELATED CONDITION; hyperlipoproteinemia type 1D; hyperlipoproteinemia type ID
Parent terms: is a familial chylomicronemia syndrome; is a familial lipoprotein lipase deficiency; is a Hyperlipoproteinemias
